# Chromatin organisation > post-translational histone modification > histone acetylation > NuA4 histone acetyltransferase complex > TINTIN module > methylation reader component MRG

Organism: Prasinoderma coloniale
Source: MapMan bin assignment (PLAZA 5.0)

Genes assigned to this bin (2):
- PRCOL_00001072
- PRCOL_00004030

Identifier: 12.3.1.1.3.2
Parent bin: Chromatin organisation > post-translational histone modification > histone acetylation > NuA4 histone acetyltransferase complex > TINTIN module
